Pathway: Mannose type O-glycan biosynthesis - Aphanizomenon flos-aquae
KEGG pathway aflo00515
Organism: Aphanizomenon flos-aquae (Prokaryotes > Bacteria > Cyanobacteriota > Aphanizomenon)
Derived from the reference map by orthology, which does not show that the pathway is active here.
Only part of this genome's gene assignments is listed here.
Class: Metabolism > Glycan biosynthesis and metabolism

Reactions
* Dolichyl phosphate D-mannose + [Protein]-L-serine => (Man)1 (Ser/Thr)1. Dolichyl phosphate D-mannose + [Protein]-L-serine <=> Dolichyl phosphate + G13027 (R07620, EC 2.4.1.109). Catalysed by dolichyl-phosphate-mannose-protein mannosyltransferase: HEQ12_12860.
